Gut microbiome atlas model msp_0837: Sulfur metabolism
Organism: unclassified Erysipelotrichaceae (metagenomic species pangenome msp_0837)
3 reactions.
The model file names no subsystems; reactions are grouped by the subsystem or pathway that their identifiers have in BiGG, VMH, KEGG or MetaCyc, so a group may be only a fragment of its pathway.

1. 3'-Phospho-5'-adenylyl sulfate 3'(2')-phosphohydrolase (rxn00360), EC 3.1.3.7
   H2O + 3-phosphoadenylylsulfate => Phosphate + H+ + APS  (cytosol)

2. Sulfite:oxygen oxidoreductase (rxn00383), EC 1.8.3.1
   H2O + O2 + Sulfite => H2O2 + Sulfate + H+  (cytosol)

3. hydrogen-sulfide:NADP+ oxidoreductase (rxn00623), EC 1.8.1.2, 1.8.2.2
   3 NADPH + 4 H+ + Sulfite => 3 H2O + 3 NADP + H2S  (cytosol)